FMN biosynthesis in Pacificimonas flava

Class: Cofactor biosynthesis. Proteins placed by automatic annotation (unreviewed entries).

Sub-pathway: FMN from riboflavin (ATP route)
Step 1 of 1: riboflavin kinase (EC 2.7.1.26); FAD synthase (EC 2.7.7.2). Genes: C725_0786 (M2TB36), B5C34_05420 (A0A219B3J4)
  riboflavin + ATP = FMN + ADP + H(+) [RHEA:14357]
  FMN + ATP + H(+) = FAD + diphosphate [RHEA:17237]
